Coenzyme F420 biosynthesis in Aquimixticola soesokkakensis

Class: Cofactor biosynthesis. Proteins placed by automatic annotation (unreviewed entries).

Member: 3-phospho-D-glycerate guanylyltransferase (EC 2.7.7.106). Genes: cofC (AQS8620_00723, A0A1Y5RUT8)
  (2R)-3-phosphoglycerate + GTP + H(+) = 3-[(R)-glyceryl]-diphospho-5'-guanosine + diphosphate [RHEA:63440]
